One subsystem of AGORA2 Lachnospiraceae nov ERR2221212, a genome-scale metabolic model of Lachnospiraceae nov ERR2221212, version 2.01: 19 reactions and 16 genes.
Reactions are grouped by the subsystem they have in other AGORA2 strains.

- L-aspartate + H2O + O2 -> Hydrogen peroxide + Ammonium + Oxaloacetate in the cytoplasm. L-aspartate oxidase (EC 1.4.3.16), encoded by ERR2221212.contigs.RAST.CDS.4958. MetaNetX MNXR81763.
- L-aspartate + NAD+ -> 2 H+ + Iminoaspartate + NADH in the cytoplasm. L-aspartate oxidase (EC 1.4.3.16), encoded by ERR2221212.contigs.RAST.CDS.6470. MetaNetX MNXR68417.
- Dihydroxyacetone phosphate + Iminoaspartate -> 2 H2O + phosphate + quinolinate(2-) in the cytoplasm. quinolinate synthase (EC 4.1.99.-), encoded by ERR2221212.contigs.RAST.CDS.4959. MetaNetX MNXR84092.
- 2 H+ + 5-Phospho-alpha-D-ribose 1-diphosphate + quinolinate(2-) -> CO2 + Nicotinate D-ribonucleotide + Diphosphate in the cytoplasm. Nicotinate-Nucleotide Diphosphorylase (Carboxylating) (EC 2.4.2.19), encoded by ERR2221212.contigs.RAST.CDS.4957. Rhea 12736; KEGG R03348; MetaNetX MNXR101980.
- ATP + H+ + Nicotinate D-ribonucleotide -> Deamino-NAD+ + Diphosphate in the cytoplasm. Nicotinate-Nucleotide Adenylyltransferase (EC 2.7.7.1, 2.7.7.18), encoded by ERR2221212.contigs.RAST.CDS.7163. Rhea 22863; KEGG R03005; MetaNetX MNXR101978.
- ATP + Deamino-NAD+ + Ammonium -> AMP + H+ + NAD+ + Diphosphate in the cytoplasm. NAD synthase (nh3) (EC 6.3.1.5, 6.3.5.1), encoded by ERR2221212.contigs.RAST.CDS.2888. Rhea 21191; KEGG R00189; MetaNetX MNXR101897.
- ATP + Deamino-NAD+ + L-glutamine + H2O -> AMP + L-glutamate + H+ + NAD+ + Diphosphate in the cytoplasm. NAD Synthase (Glutamine-Hydrolysing) (EC 6.3.5.1), encoded by ERR2221212.contigs.RAST.CDS.2888. Rhea 24387; KEGG R00257; MetaNetX MNXR97678.
- 5,6-Dimethylbenzimidazole + Nicotinate D-ribonucleotide -> N1-(5-Phospho-alpha-D-ribosyl)-5,6-dimethylbenzimidazole + H+ + Nicotinate in the cytoplasm. Nicotinate-nucleotide dimethylbenzimidazole phosphoribosyltransferase (EC 2.4.2.21), encoded by ERR2221212.contigs.RAST.CDS.2382. MetaNetX MNXR3837.
- H+ + Nicotinate + 5-Phospho-alpha-D-ribose 1-diphosphate -> Nicotinate D-ribonucleotide + Diphosphate in the cytoplasm. NAPRTase (EC 2.4.2.11), encoded by ERR2221212.contigs.RAST.CDS.7500. MetaNetX MNXR101910.
- H2O + Nicotinate D-ribonucleotide -> Nicotinate D-ribonucleoside + phosphate in the cytoplasm. Nicotinate D-Ribonucleotide Phosphohydrolase (EC 3.1.3.-, 3.1.3.5), encoded by ERR2221212.contigs.RAST.CDS.4891. Rhea 30938; KEGG R03346; MetaNetX MNXR102027.
- H+ + Nicotinate + alpha-D-Ribose 1-phosphate <-> Nicotinate D-ribonucleoside + phosphate in the cytoplasm. nucleotide phosphatase (EC 2.4.2.1), encoded by ERR2221212.contigs.RAST.CDS.2641 or ERR2221212.contigs.RAST.CDS.6130 or ERR2221212.contigs.RAST.CDS.3611. MetaNetX MNXR3856.
- L-aspartate + Fumarate -> H+ + Iminoaspartate + Succinate in the cytoplasm. L-aspartate oxidase (EC 1.4.3.16), no gene assigned.
- L-aspartate + O2 -> Hydrogen peroxide + H+ + Iminoaspartate in the cytoplasm. L-aspartate oxidase (EC 1.4.3.16), encoded by ERR2221212.contigs.RAST.CDS.4958. MetaNetX MNXR81767.
- L-aspartate + NADP+ -> 2 H+ + Iminoaspartate + NADPH in the cytoplasm. L-aspartate:nad[c]P+ oxidoreductase (deaminating) (EC 1.4.1.21), encoded by ERR2221212.contigs.RAST.CDS.6470. MetaNetX MNXR75066.
- ATP + NAD+ -> ADP + H+ + NADP+ in the cytoplasm. NAD Kinase (EC 2.7.1.23), encoded by ERR2221212.contigs.RAST.CDS.4374. Rhea 18632; KEGG R00104; MetaNetX MNXR101882.
- dTTP + NAD+ -> dTDP + H+ + NADP+ in the cytoplasm. NAD kinase (dTTP) (EC 2.7.1.23), encoded by ERR2221212.contigs.RAST.CDS.4374. MetaNetX MNXR94325.
- Hydrogen peroxide + H+ + NADH -> 2 H2O + NAD+ in the cytoplasm. NADH peroxidase, encoded by ERR2221212.contigs.RAST.CDS.4170.
- phosphate + N-Ribosylnicotinamide <-> H+ + Nicotinamide + alpha-D-Ribose 1-phosphate in the cytoplasm. Purine-Nucleoside Phosphorylase (EC 2.4.2.-, 2.4.2.1), encoded by ERR2221212.contigs.RAST.CDS.2641 or ERR2221212.contigs.RAST.CDS.3611 or ERR2221212.contigs.RAST.CDS.6130 or ERR2221212.contigs.RAST.CDS.1028. KEGG R02294; MetaNetX MNXR103048.
- H2O + Nicotinamide -> Nicotinate + Ammonium in the cytoplasm. nicotinamidase (EC 3.5.1.19), encoded by ERR2221212.contigs.RAST.CDS.5613. MetaNetX MNXR83458.

Genes: ERR2221212.contigs.RAST.CDS.4958, ERR2221212.contigs.RAST.CDS.6470, ERR2221212.contigs.RAST.CDS.4374, ERR2221212.contigs.RAST.CDS.2888, ERR2221212.contigs.RAST.CDS.7500, ERR2221212.contigs.RAST.CDS.5613, ERR2221212.contigs.RAST.CDS.7163, ERR2221212.contigs.RAST.CDS.2382, ERR2221212.contigs.RAST.CDS.4957, ERR2221212.contigs.RAST.CDS.2641, ERR2221212.contigs.RAST.CDS.6130, ERR2221212.contigs.RAST.CDS.3611, ERR2221212.contigs.RAST.CDS.4170, ERR2221212.contigs.RAST.CDS.4891, ERR2221212.contigs.RAST.CDS.1028, ERR2221212.contigs.RAST.CDS.4959

Subsystem: NAD metabolism